Propanoate degradation in Beggiatoa alba B18LD

Class: Organic acid metabolism. Proteins placed by automatic annotation (unreviewed entries).

Member: aconitate hydratase (EC 4.2.1.3); 2-methylisocitrate dehydratase (EC 4.2.1.99). Genes: BegalDRAFT_1013 (I3CE74)
  citrate = D-threo-isocitrate [RHEA:10336]
  (2S,3R)-3-hydroxybutane-1,2,3-tricarboxylate = 2-methyl-cis-aconitate + H2O [RHEA:17941]
Member: methylisocitrate lyase (EC 4.1.3.30). Genes: prpB (BegalDRAFT_1700, I3CG35)
  (2S,3R)-3-hydroxybutane-1,2,3-tricarboxylate = pyruvate + succinate [RHEA:16809]
